TRNA-queuosine biosynthesis in Psychrobacillus insolitus

Class: tRNA modification. Proteins placed by automatic annotation (unreviewed entries).

Member: preQ1 synthase (EC 1.7.1.13). Genes: queF (C7437_10246, A0A2W7MFG9)
  7-aminomethyl-7-carbaguanine + 2 NADP(+) = 7-cyano-7-carbaguanine + 2 NADPH + 3 H(+) [RHEA:13409]
Member: tRNA-guanosine(34) preQ1 transglycosylase (EC 2.4.2.29). Genes: tgt (C7437_101214, A0A2W7MIV5)
  7-aminomethyl-7-carbaguanine + guanosine(34) in tRNA = 7-aminomethyl-7-carbaguanosine(34) in tRNA + guanine [RHEA:24104]
Member: S-adenosylmethionine:tRNA ribosyltransferase-isomerase (EC 2.4.99.17). Genes: queA (C7437_101213, A0A2W7PFQ4)
  7-aminomethyl-7-carbaguanosine(34) in tRNA + S-adenosyl-L-methionine = epoxyqueuosine(34) in tRNA + adenine + L-methionine + 2 H(+) [RHEA:32155]
